Organism: Streptomyces smaragdinus. Proteins placed by automatic annotation (unreviewed entries).

Member: UDP-N-acetylglucosamine diphosphorylase (EC 2.7.7.23); glucosamine-1-phosphate N-acetyltransferase (EC 2.3.1.157). Genes: glmU_2 (SRB5_67590, A0A7K0CSZ0)
  N-acetyl-alpha-D-glucosamine 1-phosphate + UTP + H(+) = UDP-N-acetyl-alpha-D-glucosamine + diphosphate [RHEA:13509]
  alpha-D-glucosamine 1-phosphate + acetyl-CoA = N-acetyl-alpha-D-glucosamine 1-phosphate + CoA + H(+) [RHEA:13725]

Pathway: LPS lipid A biosynthesis (bacterial outer membrane biogenesis) in Streptomyces smaragdinus.
